A KEGG organism pathway
Organism: Carboxydocella thermautotrophica (Prokaryotes > Bacteria > Clostridia > Carboxydocella)
Genes are placed on KEGG's reference pathway by orthology. The organism may not use every step.
Only part of this genome's gene assignments is listed here.

Reactions
Malonyl-CoA + Acyl-carrier protein => Malonyl-[acyl-carrier protein]. Malonyl-CoA + Acyl-carrier protein <=> CoA + Malonyl-[acyl-carrier protein] (R01626, EC 2.3.1.39). Catalysed by [acyl-carrier-protein] S-malonyltransferase: CFE_0982.
Apo-[acyl-carrier protein] => Acyl-carrier protein. CoA + Apo-[acyl-carrier protein] <=> Adenosine 3',5'-bisphosphate + Acyl-carrier protein (R01625, EC 2.7.8.7). Catalysed by holo-[acyl-carrier protein] synthase: CFE_1936.

Name of this pathway: Mycolic acid biosynthesis - Carboxydocella thermautotrophica
KEGG pathway cthm00074
Class: Metabolism > Lipid metabolism
